Organism: Debaryomyces hansenii CBS767. Proteins placed by automatic annotation (unreviewed entries).

Sub-pathway: glycerone phosphate from glycerol (oxidative route)
Step 2 of 2: glycerone kinase (EC 2.7.1.29); triokinase (EC 2.7.1.28). Genes: DEHA2A03542g (B5RSQ4), DEHA2F01034g (Q6BN14), DEHA2B12892g (Q6BWB4), DEHA2A12342g (Q6BY52)
  dihydroxyacetone + ATP = dihydroxyacetone phosphate + ADP + H(+) [RHEA:15773]
  D-glyceraldehyde + ATP = D-glyceraldehyde 3-phosphate + ADP + H(+) [RHEA:13941]

Pathway: glycerol fermentation (polyol metabolism) in Debaryomyces hansenii CBS767.
